Malonyl-CoA biosynthesis in Bombilactobacillus mellifer

Class: Lipid metabolism. Proteins placed by automatic annotation (unreviewed entries).

Sub-pathway: malonyl-CoA from acetyl-CoA
Step 1 of 1: acetyl-CoA carboxytransferase (EC 2.1.3.15). Genes: JG30_15190 (A0A0F4LPZ9), accD (JG30_15200, A0A0F4LQ27)
  N(6)-carboxybiotinyl-L-lysyl-[protein] + acetyl-CoA = N(6)-biotinyl-L-lysyl-[protein] + malonyl-CoA [RHEA:54728]
